Organism: Durio zibethinus
Source: MapMan bin assignment (PLAZA 5.0)

Genes assigned to this bin (1):
- Duzib212G0988

MapMan bin: RNA processing > organelle machinery > post-transcriptional gene expression regulation > plastidial transcript stability factor (HCF107)
Identifier: 16.11.5.5
Parent bin: RNA processing > organelle machinery > post-transcriptional gene expression regulation
